A KEGG organism pathway
Organism: Halosimplex rubrum (Prokaryotes > Archaea > Methanobacteriota > Halosimplex)
Projected from a reference pathway through KEGG orthologs, so not all of it need apply to this organism.

Reaction sequence 1:
(1) Pyruvate + Thiamin diphosphate => 2-(alpha-Hydroxyethyl)thiamine diphosphate. Pyruvate + Thiamin diphosphate <=> 2-(alpha-Hydroxyethyl)thiamine diphosphate + CO2 (R00014, EC 1.2.4.1). Catalysed by pyruvate dehydrogenase E1 component subunit alpha: pdhA (HZS55_04445), HZS55_07230, pdhA (HZS55_18725); pyruvate dehydrogenase E1 component subunit beta: HZS55_04440.
(2) 2-(alpha-Hydroxyethyl)thiamine diphosphate + Enzyme N6-(lipoyl)lysine <=> [Dihydrolipoyllysine-residue acetyltransferase] S-acetyldihydrolipoyllysine + Thiamin diphosphate (R03270, EC 1.2.4.1). Catalysed by pyruvate dehydrogenase E1 component subunit alpha: pdhA, HZS55_07230; pyruvate dehydrogenase E1 component subunit beta: HZS55_04440.
(3) [Dihydrolipoyllysine-residue acetyltransferase] S-acetyldihydrolipoyllysine <=> Acetyl-CoA + Enzyme N6-(dihydrolipoyl)lysine. Acetyl-CoA + Enzyme N6-(dihydrolipoyl)lysine <=> CoA + [Dihydrolipoyllysine-residue acetyltransferase] S-acetyldihydrolipoyllysine (R02569, EC 2.3.1.12). Catalysed by pyruvate dehydrogenase E2 component (dihydrolipoyllysine-residue acetyltransferase): HZS55_04435.
- Alternative to steps 1-3: Pyruvate => Acetyl-CoA. Pyruvate + CoA + NAD+ <=> Acetyl-CoA + CO2 + NADH + H+ (R00209, EC 1.2.1.104). Catalysed by pyruvate dehydrogenase E1 component subunit alpha: pdhA, HZS55_07230; pyruvate dehydrogenase E1 component subunit beta: HZS55_04440; dihydrolipoyl dehydrogenase: lpdA (HZS55_04430); pyruvate dehydrogenase E2 component (dihydrolipoyllysine-residue acetyltransferase): HZS55_04435. Alternatively: 2 Reduced ferredoxin + Acetyl-CoA + CO2 + 2 H+ <=> 2 Oxidized ferredoxin + Pyruvate + CoA (R01196, EC 1.2.7.1, 1.2.7.11). Catalysed by pyruvate ferredoxin oxidoreductase alpha subunit: HZS55_11830; pyruvate ferredoxin oxidoreductase beta subunit: HZS55_11825; 2-oxoglutarate/2-oxoacid ferredoxin oxidoreductase subunit alpha: HZS55_18865; 2-oxoglutarate/2-oxoacid ferredoxin oxidoreductase subunit beta: HZS55_18860.
(4) Enzyme N6-(dihydrolipoyl)lysine <=> Enzyme N6-(lipoyl)lysine. Enzyme N6-(dihydrolipoyl)lysine + NAD+ <=> Enzyme N6-(lipoyl)lysine + NADH + H+ (R07618, EC 1.8.1.4). Catalysed by dihydrolipoyl dehydrogenase: lpdA.

Reaction sequence 2:
(1) Phosphoenolpyruvate + CO2 => Oxaloacetate. Orthophosphate + Oxaloacetate <=> H2O + Phosphoenolpyruvate + CO2 (R00345, EC 4.1.1.31). Catalysed by phosphoenolpyruvate carboxylase: ppc (HZS55_16395).
(2) Oxaloacetate <=> (S)-Malate. (S)-Malate + NAD+ <=> Oxaloacetate + NADH + H+ (R00342, EC 1.1.1.37). Catalysed by malate dehydrogenase: HZS55_03700.

Further reactions:
- (S)-Malate <=> Pyruvate + CO2. (S)-Malate + NADP+ <=> Pyruvate + CO2 + NADPH + H+ (R00216, EC 1.1.1.40). Catalysed by malate dehydrogenase (oxaloacetate-decarboxylating)(NADP+): HZS55_12060, HZS55_17055.
- Pyruvate <=> Phosphoenolpyruvate. ATP + Pyruvate + H2O <=> AMP + Phosphoenolpyruvate + Orthophosphate (R00199, EC 2.7.9.2). Catalysed by pyruvate, water dikinase: ppsA (HZS55_08825).
- Phosphoenolpyruvate => Pyruvate. ATP + Pyruvate <=> ADP + Phosphoenolpyruvate (R00200, EC 2.7.1.40). Catalysed by pyruvate kinase: pyk (HZS55_16450).
- Acetyl phosphate => Acetate. Acetyl phosphate + H2O <=> Acetate + Orthophosphate (R00317, EC 3.6.1.7). Catalysed by acylphosphatase: HZS55_10085.
- Acetate <=> Acetyl-CoA. ATP + Acetate + CoA <=> ADP + Acetyl-CoA + Orthophosphate (R00229, EC 6.2.1.13). Catalysed by acetate---CoA ligase (ADP-forming): HZS55_15545.
- Acetate <=> Acetyl adenylate. ATP + Acetate <=> Diphosphate + Acetyl adenylate (R00316, EC 6.2.1.1). Catalysed by acetyl-CoA synthetase: acs (HZS55_11740), HZS55_11750, HZS55_19740.
- Acetyl adenylate <=> Acetyl-CoA. Acetyl adenylate + CoA <=> AMP + Acetyl-CoA (R00236, EC 6.2.1.1). Catalysed by acetyl-CoA synthetase: acs, HZS55_11750, HZS55_19740.
- Acetyl-CoA => Acetoacetyl-CoA. 2 Acetyl-CoA <=> CoA + Acetoacetyl-CoA (R00238, EC 2.3.1.9). Catalysed by acetyl-CoA C-acetyltransferase: HZS55_09535, HZS55_15585, HZS55_19855.
- Acetyl-CoA => Malonyl-CoA. ATP + Acetyl-CoA + HCO3- <=> ADP + Orthophosphate + Malonyl-CoA (R00742, EC 6.4.1.2). Catalysed by acetyl-CoA/propionyl-CoA/long-chain acyl-CoA carboxylase, biotin carboxylase, biotin carboxyl carrier protein: HZS55_18735.
- Acetyl-CoA => alpha-Isopropylmalate. alpha-Isopropylmalate + CoA <=> Acetyl-CoA + 3-Methyl-2-oxobutanoic acid + H2O (R01213, EC 2.3.3.13). Catalysed by 2-isopropylmalate synthase: HZS55_14865.
- (R)-Lactate => Pyruvate. (R)-Lactate + 2 Ferricytochrome c <=> Pyruvate + 2 Ferrocytochrome c + 2 H+ (R00197, EC 1.1.2.4). Catalysed by D-lactate dehydrogenase (cytochrome): HZS55_00700.
- Oxaloacetate <=> Phosphoenolpyruvate. ATP + Oxaloacetate <=> ADP + Phosphoenolpyruvate + CO2 (R00341, EC 4.1.1.49). Catalysed by phosphoenolpyruvate carboxykinase (ATP): HZS55_18220.
- Phosphoenolpyruvate => Pyruvate. Nucleoside triphosphate + Pyruvate <=> NDP + Phosphoenolpyruvate (R02320, EC 2.7.1.40). Catalysed by pyruvate kinase: pyk.
- (S)-Malate <=> Fumarate. (S)-Malate <=> Fumarate + H2O (R01082, EC 4.2.1.2). Catalysed by fumarate hydratase, class II: HZS55_00770.
- Acetaldehyde <=> Acetate. Acetaldehyde + NAD+ + H2O <=> Acetate + NADH + H+ (R00710, EC 1.2.1.3). Catalysed by aldehyde dehydrogenase (NAD+): HZS55_14845, HZS55_16195.
- Ethanol <=> Acetaldehyde. Ethanol + NAD+ <=> Acetaldehyde + NADH + H+ (R00754, EC 1.1.1.1). Catalysed by alcohol dehydrogenase: HZS55_03145, HZS55_15140.
- (R)-S-Lactoylglutathione => (R)-Lactate. (R)-S-Lactoylglutathione + H2O <=> Glutathione + (R)-Lactate (R01736, EC 3.1.2.6). Catalysed by hydroxyacylglutathione hydrolase: HZS55_00595, HZS55_17375.
- (R)-S-Lactoylglutathione <=> Methylglyoxal. (R)-S-Lactoylglutathione <=> Glutathione + Methylglyoxal (R02530, EC 4.4.1.5). Catalysed by lactoylglutathione lyase: HZS55_00345, HZS55_11015.

Compounds on the reference map, across all species:
Pyruvate; Acetyl-CoA; Acetate; Oxaloacetate; Succinate; Formate; Thiamin diphosphate; Phosphoenolpyruvate; Malonyl-CoA; Acetaldehyde; Fumarate; (S)-Malate; (S)-Lactate; Acetyl phosphate; (R)-Lactate; Acetoacetyl-CoA; (S)-Lactaldehyde; Ethanol; Methylglyoxal; (R)-Lactaldehyde; (R)-2-Hydroxybutane-1,2,4-tricarboxylate; (R)-2-Ethylmalate; alpha-Isopropylmalate; Acetylenedicarboxylate; (R)-S-Lactoylglutathione; 2-Hydroxyethylenedicarboxylate; 2-(alpha-Hydroxyethyl)thiamine diphosphate; Acetyl adenylate; 2-Propylmalate; Enzyme N6-(lipoyl)lysine; Enzyme N6-(dihydrolipoyl)lysine; [Dihydrolipoyllysine-residue acetyltransferase] S-acetyldihydrolipoyllysine

Name of this pathway: Pyruvate metabolism - Halosimplex rubrum
KEGG pathway hrr00620
Class: Metabolism > Carbohydrate metabolism

Modules complete in this genome:
- CAM (Crassulacean acid metabolism), dark (M00168)
- Pyruvate oxidation, pyruvate => acetyl-CoA (M00307)

Related pathways:
- Glycolysis / Gluconeogenesis; Citrate cycle (TCA cycle); Fatty acid biosynthesis; Alanine, aspartate and glutamate metabolism; Glycine, serine and threonine metabolism; Valine, leucine and isoleucine biosynthesis; Lysine biosynthesis; Glyoxylate and dicarboxylate metabolism; Propanoate metabolism; Butanoate metabolism; Nicotinate and nicotinamide metabolism
